MapMan bin: RNA processing > RNA modification > histidine-tRNA maturation
Species: Asparagus officinalis
Database: MapMan bin assignment (PLAZA 5.0)
Identifier: 16.5.10
Parent bin: RNA processing > RNA modification
Child terms with annotated genes: RNA processing > RNA modification > histidine-tRNA maturation > histidine-tRNA guanylyltransferase (ICA) (1)

RNA processing > RNA modification > histidine-tRNA maturation > histidine-tRNA guanylyltransferase (ICA) (1):
- evm.TU.AsparagusV1_08.2375.V1.1
